Lipoprotein biosynthesis (N-acyl transfer) in Providencia rustigianii DSM 4541

Class: Protein modification. Proteins placed by automatic annotation (unreviewed entries).

Member: apolipoprotein N-acyltransferase (EC 2.3.1.269). Genes: lnt (PROVRUST_04721, D1NXT2)
  N-terminal S-1,2-diacyl-sn-glyceryl-L-cysteinyl-[lipoprotein] + a glycerophospholipid = N-acyl-S-1,2-diacyl-sn-glyceryl-L-cysteinyl-[lipoprotein] + a 2-acyl-sn-glycero-3-phospholipid + H(+) [RHEA:48228]
